Glycolysis in Salisediminibacterium beveridgei

Class: Carbohydrate degradation. Proteins placed by automatic annotation (unreviewed entries).

Sub-pathway: D-glyceraldehyde 3-phosphate and glycerone phosphate from D-glucose
Step 2 of 4: glucose-6-phosphate isomerase (EC 5.3.1.9). Genes: pgi (BBEV_0682, A0A1D7QSS2)
  alpha-D-glucose 6-phosphate = beta-D-fructose 6-phosphate [RHEA:11816]
Step 3 of 4: 6-phosphofructokinase (EC 2.7.1.11). Genes: pfkA-1 (BBEV_0886, A0A1D7QTF2), pfkA-2 (BBEV_1580, A0A1D7QVA4)
  beta-D-fructose 6-phosphate + ATP = beta-D-fructose 1,6-bisphosphate + ADP + H(+) [RHEA:16109]

Sub-pathway: D-glyceraldehyde 3-phosphate from glycerone phosphate
Step 1 of 1: triose-phosphate isomerase (EC 5.3.1.1). Genes: tpiA (BBEV_0589, A0A1D7QSL7)
  D-glyceraldehyde 3-phosphate = dihydroxyacetone phosphate [RHEA:18585]

Sub-pathway: pyruvate from D-glyceraldehyde 3-phosphate
Step 2 of 5: phosphoglycerate kinase (EC 2.7.2.3). Genes: pgk (BBEV_0588, A0A1D7QSL6)
  (2R)-3-phosphoglycerate + ATP = (2R)-3-phospho-glyceroyl phosphate + ADP [RHEA:14801]
Step 3 of 5: phosphoglycerate mutase (2,3-diphosphoglycerate-dependent) (EC 5.4.2.11); phosphoglycerate mutase (2,3-diphosphoglycerate-independent) (EC 5.4.2.12). Genes: gpmI (BBEV_0590, A0A1D7QSK5)
  (2R)-2-phosphoglycerate = (2R)-3-phosphoglycerate [RHEA:15901]
Step 4 of 5: phosphopyruvate hydratase (EC 4.2.1.11). Genes: eno (BBEV_0591, A0A1D7QSI0)
  (2R)-2-phosphoglycerate = phosphoenolpyruvate + H2O [RHEA:10164]
Step 5 of 5: pyruvate kinase (EC 2.7.1.40). Genes: pyk (BBEV_0887, A0A1D7QTG1)
  pyruvate + ATP = phosphoenolpyruvate + ADP + H(+) [RHEA:18157]
